Cholesterol metabolism in Cellulomonas timonensis DSM 100699
Subsystem of AGORA2 Cellulomonas timonensis DSM 100699, a genome-scale metabolic model of Cellulomonas timonensis DSM 100699, version 2.01. It holds 3 reactions and 1 gene.

1. Dimethylallyltranstransferase, EC 2.5.1.1
   Dimethylallyl diphosphate + Isopentenyl diphosphate => Geranyl diphosphate + Diphosphate  (cytosol)

2. Geranyltranstransferase, EC 2.5.1.10
   Geranyl diphosphate + Isopentenyl diphosphate => Farnesyl diphosphate + Diphosphate  (cytosol)

3. Farnesyltranstransferase, EC 2.5.1.29
   Farnesyl diphosphate + Isopentenyl diphosphate => 2-trans,6-trans,10-trans-geranylgeranyl diphosphate(3-) + Diphosphate  (cytosol)
   Genes: BN3788_RS17730